Protoheme biosynthesis in Dictyobacter arantiisoli

Class: Porphyrin-containing compound metabolism. Proteins placed by automatic annotation (unreviewed entries).

Sub-pathway: protoheme from protoporphyrin-IX
Step 1 of 1: protoporphyrin ferrochelatase (EC 4.98.1.1); coproporphyrin ferrochelatase (EC 4.99.1.9). Genes: hemH (KDI_07900, A0A5A5T7P5)
  heme b + 2 H(+) = protoporphyrin IX + Fe(2+) [RHEA:22584]
  Fe-coproporphyrin III + 2 H(+) = coproporphyrin III + Fe(2+) [RHEA:49572]
